Tetrahydrofolate biosynthesis in Microlunatus flavus

Class: Cofactor biosynthesis. Proteins placed by automatic annotation (unreviewed entries).

Sub-pathway: 2-amino-4-hydroxy-6-hydroxymethyl-7,8-dihydropteridine diphosphate from 7,8-dihydroneopterin triphosphate
Step 3 of 4: dihydroneopterin aldolase (EC 4.1.2.25). Genes: SAMN05421756_101148 (A0A1H8Z928)
  7,8-dihydroneopterin = 6-hydroxymethyl-7,8-dihydropterin + glycolaldehyde [RHEA:10540]
Step 4 of 4: 2-amino-4-hydroxy-6-hydroxymethyldihydropteridine diphosphokinase (EC 2.7.6.3). Genes: SAMN05421756_101147 (A0A1H8Z995)
  6-hydroxymethyl-7,8-dihydropterin + ATP = (7,8-dihydropterin-6-yl)methyl diphosphate + AMP + H(+) [RHEA:11412]

Sub-pathway: 7,8-dihydrofolate from 2-amino-4-hydroxy-6-hydroxymethyl-7,8-dihydropteridine diphosphate and 4-aminobenzoate
Step 1 of 2: dihydropteroate synthase (EC 2.5.1.15). Genes: SAMN05421756_101149 (A0A1H8ZBG4)
  (7,8-dihydropterin-6-yl)methyl diphosphate + 4-aminobenzoate = 7,8-dihydropteroate + diphosphate [RHEA:19949]

Sub-pathway: 5,6,7,8-tetrahydrofolate from 7,8-dihydrofolate
Step 1 of 1: dihydrofolate reductase (EC 1.5.1.3). Genes: SAMN05421756_102280 (A0A1H9CPA0)
  (6S)-5,6,7,8-tetrahydrofolate + NADP(+) = 7,8-dihydrofolate + NADPH + H(+) [RHEA:15009]
